Organism: Williamsia limnetica. Proteins placed by automatic annotation (unreviewed entries).

Other members. Genes: DFR67_11725 (A0A318RFT6), DFR67_10191 (A0A318RVF6)

Pathway: phospholipid metabolism (lipid metabolism) in Williamsia limnetica.
